A KEGG organism pathway
Organism: Sulfurisphaera tokodaii (Prokaryotes > Archaea > Thermoproteota > Sulfurisphaera)
The steps and any description are KEGG's general ones. This genome's genes are matched to them by orthology.

Reaction sequence 1:
1) Thiosulfate => Tetrathionate. 2 Thiosulfate + Decylubiquinone <=> Tetrathionate + Decylubiquinol (R07177, EC 1.8.5.2). Catalysed by thiosulfate dehydrogenase (quinone) small subunit: doxA (STK_18560); thiosulfate dehydrogenase (quinone) large subunit: doxD (STK_18550).
2) Tetrathionate => Sulfur + Thiosulfate + Sulfate. Tetrathionate + H2O <=> Thiosulfate + Sulfur + Sulfate + H+ (R13400, EC 3.12.1.-). Catalysed by tetrathionate hydrolase: STK_11640.

Further reactions:
Sulfate <=> Adenylyl sulfate. ATP + Sulfate <=> Diphosphate + Adenylyl sulfate (R00529, EC 2.7.7.4). Catalysed by sulfate adenylyltransferase: sat (STK_25680).
3'-Phosphoadenylyl sulfate => Sulfite. Thioredoxin + 3'-Phosphoadenylyl sulfate <=> Thioredoxin disulfide + Sulfite + Adenosine 3',5'-bisphosphate (R02021, EC 1.8.4.8). Catalysed by phosphoadenosine phosphosulfate reductase: cysH (STK_25670).
O-Succinyl-L-homoserine + Hydrogen sulfide => Succinate + L-Homocysteine. O-Succinyl-L-homoserine + Hydrogen sulfide <=> L-Homocysteine + Succinate (R01288, EC 2.5.1.48). Catalysed by cystathionine gamma-synthase: STK_05060.
Hydrogen sulfide => Polysulfide. n Hydrogen sulfide + n Quinone <=> Polysulfide + n Hydroquinone (R10152, EC 1.8.5.4). Catalysed by sulfide:quinone oxidoreductase: STK_06150, STK_06510, STK_09710, STK_22110, STK_24850.
Methanethiol => Hydrogen sulfide. Methanethiol + Oxygen + H2O <=> Hydrogen sulfide + Formaldehyde + Hydrogen peroxide (R01851, EC 1.8.3.4). Catalysed by methanethiol oxidase: STK_00590.
Thiosulfate => Sulfite. Thiosulfate + Cyanide ion <=> Sulfite + Thiocyanate (R01931, EC 2.8.1.1). Catalysed by thiosulfate/3-mercaptopyruvate sulfurtransferase: cysA (STK_17840), cysA (STK_25640).
Sulfur => Hydrogen sulfide + Sulfite. 4 Sulfur + 4 H2O + Oxygen <=> 2 Hydrogen sulfide + 2 Sulfite (R07365, EC 1.13.11.55). Catalysed by sulfur oxygenase/reductase: sor (STK_11270).
Sulfur => Hydrogen sulfide. Hydrogen sulfide + NAD+ <=> Sulfur + NADH + H+ (R10419, EC 1.8.1.18). Catalysed by CoA-dependent NAD(P)H sulfur oxidoreductase: nox (STK_22470).
Sulfur => Hydrogen sulfide. Hydrogen sulfide + NADP+ <=> Sulfur + NADPH + H+ (R10438, EC 1.8.1.18). Catalysed by CoA-dependent NAD(P)H sulfur oxidoreductase: nox.

This pathway is Sulfur metabolism - Sulfurisphaera tokodaii.
KEGG pathway sto00920
Class: Metabolism > Energy metabolism

Modules complete in this genome:
Sulfur oxidation, tetrathionate intermediate (S4I) pathway, thiosulfate => sulfur + sulfate + thiosulfate (M00984)
Sulfur reduction, sulfur => sulfide (M00986)
